A KEGG organism pathway
Organism: Paenibacillus elgii (Prokaryotes > Bacteria > Bacilli > Paenibacillus)
Genes are placed on KEGG's reference pathway by orthology. The organism may not use every step.
Only part of this genome's gene assignments is listed here.

Reaction sequence 1 (genes listed for only part of it):
(1) L-Glutamate => L-Glutamyl-tRNA(Glu). tRNA(Glu) + L-Glutamate + ATP <=> L-Glutamyl-tRNA(Glu) + Diphosphate + AMP (R05578, EC 6.1.1.17). Catalysed by glutamyl-tRNA synthetase: gluQRS (ACJ7K1_31775).
(2) L-Glutamyl-tRNA(Glu) => (S)-4-Amino-5-oxopentanoate. L-Glutamyl-tRNA(Glu) + NADPH + H+ <=> (S)-4-Amino-5-oxopentanoate + tRNA(Glu) + NADP+ (R04109, EC 1.2.1.70). Catalysed by glutamyl-tRNA reductase: hemA (ACJ7K1_22785).
(3) (S)-4-Amino-5-oxopentanoate => 5-Aminolevulinate. Reaction R02272.
(4) 5-Aminolevulinate => Porphobilinogen. 2 5-Aminolevulinate <=> Porphobilinogen + 2 H2O (R00036, EC 4.2.1.24). Catalysed by porphobilinogen synthase: hemB (ACJ7K1_22760).
(5) Porphobilinogen => Hydroxymethylbilane. 4 Porphobilinogen + H2O <=> Hydroxymethylbilane + 4 Ammonia (R00084, EC 2.5.1.61). Catalysed by hydroxymethylbilane synthase: hemC (ACJ7K1_22770).
(6) Hydroxymethylbilane => Uroporphyrinogen III. Hydroxymethylbilane <=> Uroporphyrinogen III + H2O (R03165, EC 4.2.1.75). Catalysed by uroporphyrinogen III methyltransferase / synthase: cobA (ACJ7K1_22765).
(7) Uroporphyrinogen III => Coproporphyrinogen III. Uroporphyrinogen III <=> Coproporphyrinogen III + 4 CO2 (R03197, EC 4.1.1.37). Catalysed by uroporphyrinogen decarboxylase: hemE (ACJ7K1_22755).
(8) Coproporphyrinogen III => Protoporphyrinogen IX. Reaction R03220 or R06895.
(9) Protoporphyrinogen IX => Protoporphyrin. Protoporphyrinogen IX + 3 Oxygen <=> Protoporphyrin + 3 Hydrogen peroxide (R03222, EC 1.3.3.4). Catalysed by protoporphyrinogen/coproporphyrinogen III oxidase: hemY (ACJ7K1_22745).
(10) Protoporphyrin => Heme. Reaction R00310.

Reaction sequence 2 (genes listed for only part of it):
(1) Cob(II)yrinate a,c diamide => Adenosyl cobyrinate a,c diamide. Reaction R12184.
(2) Adenosyl cobyrinate a,c diamide => Adenosyl cobyrinate hexaamide. Reaction R05225.
(3) Adenosyl cobyrinate hexaamide => Adenosyl cobinamide. ATP + Adenosyl cobyrinate hexaamide + (R)-1-Aminopropan-2-ol <=> ADP + Orthophosphate + Adenosyl cobinamide (R07302, EC 6.3.1.10). Catalysed by adenosylcobinamide-phosphate synthase: cbiB (ACJ7K1_06095).
(4) Adenosyl cobinamide => Adenosyl cobinamide phosphate. Adenosyl cobinamide + ATP <=> Adenosyl cobinamide phosphate + ADP (R05221, EC 2.7.1.156). Catalysed by adenosylcobinamide kinase / adenosylcobinamide-phosphate guanylyltransferase: cobU (ACJ7K1_06090). Alternatively: Adenosyl cobinamide + GTP <=> Adenosyl cobinamide phosphate + GDP (R06558, EC 2.7.1.156). Catalysed by adenosylcobinamide kinase / adenosylcobinamide-phosphate guanylyltransferase: cobU.
* Alternative to steps 3-4: Adenosyl cobyrinate hexaamide => Adenosyl cobinamide phosphate. Adenosyl cobyrinate hexaamide + D-1-Aminopropan-2-ol O-phosphate + ATP <=> Adenosyl cobinamide phosphate + ADP + Orthophosphate (R06529, EC 6.3.1.10). Catalysed by adenosylcobinamide-phosphate synthase: cbiB.
(5) Adenosyl cobinamide phosphate => Adenosine-GDP-cobinamide. Adenosyl cobinamide phosphate + GTP <=> Adenosine-GDP-cobinamide + Diphosphate (R05222, EC 2.7.7.62). Catalysed by adenosylcobinamide kinase / adenosylcobinamide-phosphate guanylyltransferase: cobU.
(6) New starting compound: Dimethylbenzimidazole => N1-(5-Phospho-alpha-D-ribosyl)-5,6-dimethylbenzimidazole. Nicotinate D-ribonucleotide + Dimethylbenzimidazole <=> Nicotinate + N1-(5-Phospho-alpha-D-ribosyl)-5,6-dimethylbenzimidazole + H+ (R04148, EC 2.4.2.21). Catalysed by nicotinate-nucleotide--dimethylbenzimidazole phosphoribosyltransferase: cobT (ACJ7K1_06085).
(7) N1-(5-Phospho-alpha-D-ribosyl)-5,6-dimethylbenzimidazole => alpha-Ribazole. Reaction R04594.
(8) Adenosine-GDP-cobinamide + alpha-Ribazole => Cobamide coenzyme. Cobamide coenzyme + GMP <=> Adenosine-GDP-cobinamide + alpha-Ribazole (R05223, EC 2.7.8.26). Catalysed by adenosylcobinamide-GDP ribazoletransferase: cobS (ACJ7K1_06100).

Reaction sequence 3 (genes listed for only part of it):
(1) L-Glutamyl-tRNA(Glu) => (S)-4-Amino-5-oxopentanoate. Reaction R04109 (hemA), as in step 2 of reaction sequence 1.
(2) (S)-4-Amino-5-oxopentanoate => 5-Aminolevulinate. Reaction R02272.
(3) 5-Aminolevulinate => Porphobilinogen. Reaction R00036 (hemB), as in step 4 of reaction sequence 1.
(4) Porphobilinogen => Hydroxymethylbilane. Reaction R00084 (hemC), as in step 5 of reaction sequence 1.
(5) Hydroxymethylbilane => Uroporphyrinogen III. Reaction R03165 (cobA), as in step 6 of reaction sequence 1.
(6) Uroporphyrinogen III => Coproporphyrinogen III. Reaction R03197 (hemE), as in step 7 of reaction sequence 1.
(7) Coproporphyrinogen III => Coproporphyrin III. Coproporphyrinogen III + 3 Oxygen <=> Coproporphyrin III + 3 Hydrogen peroxide (R04178, EC 1.3.3.15). Catalysed by protoporphyrinogen/coproporphyrinogen III oxidase: hemY.
(8) Coproporphyrin III => Fe-coproporphyrin III. Reaction R11329.
(9) Fe-coproporphyrin III => Heme. Fe-coproporphyrin III + 2 Hydrogen peroxide <=> Heme + 2 CO2 + 4 H2O (R11522, EC 1.3.98.5). Catalysed by hydrogen peroxide-dependent heme synthase: hemQ (ACJ7K1_24645).

Further reactions:
* Uroporphyrinogen III => Precorrin 2. 2 S-Adenosyl-L-methionine + Uroporphyrinogen III <=> 2 S-Adenosyl-L-homocysteine + Precorrin 2 (R03194, EC 2.1.1.107). Catalysed by uroporphyrinogen III methyltransferase / synthase: cobA.
* Cobalt-sirohydrochlorin => Cobalt-factor III. Cobalt-sirohydrochlorin + S-Adenosyl-L-methionine <=> Cobalt-factor III + S-Adenosyl-L-homocysteine (R05808, EC 2.1.1.151). Catalysed by precorrin-2/cobalt-factor-2 C20-methyltransferase: cobI (ACJ7K1_05900).
* Cobalt-precorrin 4 => Cobalt-precorrin 5A. Cobalt-precorrin 4 + S-Adenosyl-L-methionine <=> Cobalt-precorrin 5A + S-Adenosyl-L-homocysteine (R05810, EC 2.1.1.271). Catalysed by precorrin-4/cobalt-precorrin-4 C11-methyltransferase: cobM (ACJ7K1_05905).
* Cobalt-precorrin 5A => Cobalt-precorrin 5B. Cobalt-precorrin 5A + H2O <=> Cobalt-precorrin 5B + Acetaldehyde (R07772, EC 3.7.1.12). Catalysed by cobalt-precorrin 5A hydrolase: ACJ7K1_05910.
* Cobalt-precorrin 6 => Cobalt-dihydro-precorrin 6. Cobalt-precorrin 6 + NADH + H+ <=> Cobalt-dihydro-precorrin 6 + NAD+ (R05812, EC 1.3.1.106). Catalysed by precorrin-6A/cobalt-precorrin-6A reductase: cobK (ACJ7K1_05880).
* Cobalt-dihydro-precorrin 6 => Cobalt-precorrin 7. Cobalt-dihydro-precorrin 6 + S-Adenosyl-L-methionine <=> Cobalt-precorrin 7 + S-Adenosyl-L-homocysteine + CO2 (R07774, EC 2.1.1.196). Catalysed by precorrin-6B C5,15-methyltransferase / cobalt-precorrin-6B C5,C15-methyltransferase: cbiE (ACJ7K1_05895).
* Cobalt-precorrin 7 => Cobalt-precorrin 8. Cobalt-precorrin 7 + S-Adenosyl-L-methionine <=> Cobalt-precorrin 8 + S-Adenosyl-L-homocysteine (R07775, EC 2.1.1.289). Catalysed by precorrin-6B C5,15-methyltransferase / cobalt-precorrin-6B C5,C15-methyltransferase: cbiE.
* Precorrin 2 => Precorrin 3A. S-Adenosyl-L-methionine + Precorrin 2 <=> S-Adenosyl-L-homocysteine + Precorrin 3A + H+ (R03948, EC 2.1.1.130). Catalysed by precorrin-2/cobalt-factor-2 C20-methyltransferase: cobI.
* Precorrin 4 => Precorrin 5. S-Adenosyl-L-methionine + Precorrin 4 <=> S-Adenosyl-L-homocysteine + Precorrin 5 (R05181, EC 2.1.1.133). Catalysed by precorrin-4/cobalt-precorrin-4 C11-methyltransferase: cobM.
* Precorrin 6X => Precorrin 6Y. Precorrin 6Y + NADP+ <=> Precorrin 6X + NADPH + H+ (R05150, EC 1.3.1.54). Catalysed by precorrin-6A/cobalt-precorrin-6A reductase: cobK.
* Precorrin 6Y => Precorrin 8X. 2 S-Adenosyl-L-methionine + Precorrin 6Y <=> 2 S-Adenosyl-L-homocysteine + Precorrin 8X + CO2 (R05149, EC 2.1.1.132). Catalysed by precorrin-6B C5,15-methyltransferase / cobalt-precorrin-6B C5,C15-methyltransferase: cbiE.
* Fe-coproporphyrin III => Heme. Fe-coproporphyrin III + 2 S-Adenosyl-L-methionine <=> Heme + 2 CO2 + 2 5'-Deoxyadenosine + 2 L-Methionine (R12002, EC 1.3.98.6). Catalysed by AdoMet-dependent heme synthase: ACJ7K1_16450.
* Uroporphyrinogen I => Coproporphyrinogen I. Uroporphyrinogen I <=> Coproporphyrinogen I + 4 CO2 (R04972, EC 4.1.1.37). Catalysed by uroporphyrinogen decarboxylase: hemE.
* Bilirubin beta-diglucuronide => D-Urobilinogen. Bilirubin beta-diglucuronide + 2 H2O + 3 Reduced acceptor <=> D-Urobilinogen + 2 D-Glucuronate + 3 Acceptor (R04979, EC 3.2.1.31). Catalysed by beta-glucuronidase: uidA (ACJ7K1_02895).
* Heme => Heme O. Heme + H2O + trans,trans-Farnesyl diphosphate <=> Heme O + Diphosphate (R07411, EC 2.5.1.141). Catalysed by heme o synthase: cyoE (ACJ7K1_11340), cyoE (ACJ7K1_11495), cyoE (ACJ7K1_24960).

The pathway described above: Porphyrin metabolism - Paenibacillus elgii
KEGG pathway pelg00860
Class: Metabolism > Metabolism of cofactors and vitamins

Porphyrins are a group of chemical compounds with the backbone ring structure consisting of four linked pyrrole units. Metal complexes of porphyrins, as well as those of corrinoids with the one-carbon shorter ring structure, play important biological roles. They include iron-containing heme, magnesium-containing chlorophyll, nickel-containing coenzyme F430 and cobalt-containing cobamide (such as vitamin B12 coenzyme) as shown in this map.

Modules complete in this genome:
* Heme biosynthesis, plants and bacteria, glutamate => heme (M00121)
